Gut microbiome atlas model msp_1867: Galactose metabolism
Organism: unclassified Anaeroplasmataceae (metagenomic species pangenome msp_1867)
15 reactions.
The model file names no subsystems; reactions are grouped by the subsystem or pathway that their identifiers have in BiGG, VMH, KEGG or MetaCyc, so a group may be only a fragment of its pathway.

- UDP-glucose <=> UDP-galactose in the cytosol. UDPglucose 4-epimerase (EC 5.1.3.2), no gene assigned.
- H2O + Galactosylglycerol => Glycerol + Galactose in the cytosol. Galactosylglycerol galactohydrolase (EC 3.2.1.22), no gene assigned.
- ATP + Galactose => ADP + D-Galactose 1-phosphate in the cytosol. ATP:D-galactose 1-phosphotransferase (EC 2.7.1.6), no gene assigned.
- H2O + Galactinol => Galactose + L-Inositol in the cytosol. 1-alpha-D-Galactosyl-myo-inositol galactohydrolase (EC 3.2.1.22), no gene assigned.
- H2O + Epimelibiose => Galactose + D-Mannose in the cytosol. Epimelibiose galactohydrolase (EC 3.2.1.22), no gene assigned.
- H2O + Melibiitol => Galactose + Sorbitol in the cytosol. Melibiitol galactohydrolase (EC 3.2.1.22), no gene assigned.
- ATP + D-Tagatose 6-phosphate => ADP + D-Tagatose 1,6-biphosphate in the cytosol. ATP:D-tagatose-6-phosphate 1-phosphotransferase (EC 2.7.1.11, 2.7.1.144, 2.7.1.145, 2.7.1.56), no gene assigned.
- ITP + D-Tagatose 6-phosphate <=> IDP + D-Tagatose 1,6-biphosphate in the cytosol. ITP:D-Tagatose 6-phosphate 1-phosphotransferase (EC 2.7.1.11), no gene assigned.
- CTP + D-Tagatose 6-phosphate => CDP + D-Tagatose 1,6-biphosphate in the cytosol. CTP:D-Tagatose 6-phosphate 1-phosphotransferase (EC 2.7.1.11), no gene assigned.
- UTP + D-Tagatose 6-phosphate => UDP + D-Tagatose 1,6-biphosphate in the cytosol. UTP:D-Tagatose 6-phosphate 1-phosphotransferase (EC 2.7.1.11), no gene assigned.
- H2O + Stachyose => Galactose + Melitose in the cytosol. a-galactosidase (stachyose) (EC 3.2.1.22), no gene assigned.
- H2O + Melitose => Sucrose + Galactose in the cytosol. Raffinose galactohydrolase (EC 3.2.1.22), no gene assigned.
- H2O + Sucrose => D-Glucose + D-Fructose in the cytosol. alpha-D-Glucoside glucohydrolase (EC 3.2.1.20, 3.2.1.26, 3.2.1.48), no gene assigned.
- H2O + Manninotriose => Galactose + Melibiose in the cytosol. rxn03838 (EC 3.2.1.22), no gene assigned.
- H2O + Melibiose => D-Glucose + Galactose in the cytosol. alpha-D-Glucoside glucohydrolase (EC 3.2.1.20, 3.2.1.22), no gene assigned.